NAD(+) biosynthesis in Devosia crocina

Class: Cofactor biosynthesis. Proteins placed by automatic annotation (unreviewed entries).

Sub-pathway: nicotinate D-ribonucleotide from nicotinate
Step 1 of 1: nicotinate phosphoribosyltransferase (EC 6.3.4.21). Genes: pncB (SAMN05216456_3166, A0A1I7NTD1)
  5-phospho-alpha-D-ribose 1-diphosphate + nicotinate + ATP + H2O = nicotinate beta-D-ribonucleotide + ADP + phosphate + diphosphate [RHEA:36163]

Sub-pathway: deamido-NAD(+) from nicotinate D-ribonucleotide
Step 1 of 1: nicotinate-nucleotide adenylyltransferase (EC 2.7.7.18). Genes: nadD (SAMN05216456_2902, A0A1I7NRV0)
  nicotinate beta-D-ribonucleotide + ATP + H(+) = deamido-NAD(+) + diphosphate [RHEA:22860]

Sub-pathway: NAD(+) from deamido-NAD(+) (L-Gln route)
Step 1 of 1: NAD(+) synthase (glutamine-hydrolyzing) (EC 6.3.5.1). Genes: nadE (SAMN05216456_2214, A0A1I7NM45)
  deamido-NAD(+) + L-glutamine + ATP + H2O = L-glutamate + AMP + diphosphate + NAD(+) + H(+) [RHEA:24384]

Sub-pathway: NAD(+) from deamido-NAD(+) (ammonia route)
Step 1 of 1: NAD(+) synthase (EC 6.3.1.5). Genes: nadE (SAMN05216456_0409, A0A1I7MZY2), nadE (SAMN05216456_2805, A0A1I7NR90)
  deamido-NAD(+) + NH4(+) + ATP = AMP + diphosphate + NAD(+) + H(+) [RHEA:21188]
